MapMan bin: RNA processing > pre-mRNA splicing > U2-type-intron-specific major spliceosome > U4/U6 small nuclear ribonucleoprotein particle (snRNP) > protein factor (NHP2L1/SNU13)
Species: Erigeron canadensis
Database: MapMan bin assignment (PLAZA 5.0)
Identifier: 16.2.1.3.4
Parent bin: RNA processing > pre-mRNA splicing > U2-type-intron-specific major spliceosome > U4/U6 small nuclear ribonucleoprotein particle (snRNP)

Genes assigned to this bin (4):
- ECA240G3036
- ECA234G0314
- ECA232G0381
- ECA247G0323
